Organism: Azospirillum oryzae. Proteins placed by automatic annotation (unreviewed entries).

Sub-pathway: iminoaspartate from L-aspartate (oxidase route)
Step 1 of 1: L-aspartate oxidase (EC 1.4.3.16). Genes: HUE56_05190 (A0A6N1AP55)
  L-aspartate + O2 = iminosuccinate + H2O2 [RHEA:25876]

Sub-pathway: nicotinate D-ribonucleotide from nicotinate
Step 1 of 1: nicotinate phosphoribosyltransferase (EC 6.3.4.21). Genes: pncB (HUE56_07935, A0A6N1AQT5), HUE56_25605 (A0A6N1ARA2)
  5-phospho-alpha-D-ribose 1-diphosphate + nicotinate + ATP + H2O = nicotinate beta-D-ribonucleotide + ADP + phosphate + diphosphate [RHEA:36163]

Sub-pathway: quinolinate from L-kynurenine
Step 2 of 3: kynureninase (EC 3.7.1.3). Genes: kynU (HUE56_28525, A0A6N1ASU8)
  3-hydroxy-L-kynurenine + H2O = 3-hydroxyanthranilate + L-alanine + H(+) [RHEA:25143]
  L-kynurenine + H2O = anthranilate + L-alanine + H(+) [RHEA:16813]

Sub-pathway: quinolinate from iminoaspartate
Step 1 of 1: quinolinate synthase (EC 2.5.1.72). Genes: nadA (HUE56_05185, A0A6N1AF37)
  iminosuccinate + dihydroxyacetone phosphate = quinolinate + phosphate + 2 H2O + H(+) [RHEA:25888]

Sub-pathway: nicotinate D-ribonucleotide from quinolinate
Step 1 of 1: nicotinate-nucleotide diphosphorylase (carboxylating) (EC 2.4.2.19). Genes: HUE56_05195 (A0A6N1AEG4)
  nicotinate beta-D-ribonucleotide + CO2 + diphosphate = quinolinate + 5-phospho-alpha-D-ribose 1-diphosphate + 2 H(+) [RHEA:12733]

Sub-pathway: deamido-NAD(+) from nicotinate D-ribonucleotide
Step 1 of 1: nicotinate-nucleotide adenylyltransferase (EC 2.7.7.18). Genes: nadD (HUE56_12920, A0A6N1AM48)
  nicotinate beta-D-ribonucleotide + ATP + H(+) = deamido-NAD(+) + diphosphate [RHEA:22860]

Sub-pathway: NAD(+) from deamido-NAD(+) (L-Gln route)
Step 1 of 1: NAD(+) synthase (glutamine-hydrolyzing) (EC 6.3.5.1). Genes: nadE (HUE56_01615, A0A6N1AFS4), nadE (HUE56_07940, A0A6N1AG87), nadE (HUE56_13155, A0A6N1AJX4)
  deamido-NAD(+) + L-glutamine + ATP + H2O = L-glutamate + AMP + diphosphate + NAD(+) + H(+) [RHEA:24384]

Sub-pathway: NAD(+) from deamido-NAD(+) (ammonia route)
Step 1 of 1: NAD(+) synthase (EC 6.3.1.5). Genes: nadE (HUE56_24690, A0A6N1AQ01)
  deamido-NAD(+) + NH4(+) + ATP = AMP + diphosphate + NAD(+) + H(+) [RHEA:21188]

Pathway: NAD(+) biosynthesis (cofactor biosynthesis) in Azospirillum oryzae.
